One subsystem of Oleispira_sp__MAG_02__testmultiplegenomes_RAST_fbamodel_SEED_model (TheMEMOLab/SalmonMicrobialGenomeAtlas_SMGA), a genome-scale metabolic model of Oleispira sp.: 5 reactions and 2 genes.
The model file names no subsystems; reactions are grouped by the subsystem or pathway that their identifiers have in BiGG, VMH, KEGG or MetaCyc, so a group may be only a fragment of its pathway.

1. 1D myo Inositol 3 phosphate phosphohydrolase, EC 3.1.3.25
   H2O + Inositol 3-phosphate -> Phosphate + L-Inositol  (cytosol_0)
   Genes: Oleispira_sp._MAG_02__testmultiplegenomes.RAST.CDS.1502

2. dTDP-6-deoxy-L-mannose:NADP+ 4-oxidoreductase, EC 1.1.1.133
   NADP + dTDP-rhamnose <-> NADPH + H+ + dTDP-4-oxo-L-rhamnose  (cytosol_0)
   Genes: Oleispira_sp._MAG_02__testmultiplegenomes.RAST.CDS.1622

3. dTTP:alpha-D-glucose-1-phosphate thymidylyltransferase, EC 2.7.7.24
   TTP + Glucose-1-phosphate -> dTDPglucose + PPi  (cytosol_0)
   Genes: unknown gene

4. dTDPglucose 4,6-hydro-lyase, EC 4.2.1.46
   dTDPglucose -> H2O + dTDP-4-oxo-6-deoxy-D-glucose  (cytosol_0)
   Genes: unknown gene

5. dTDP-4-dehydro-6-deoxy-D-glucose 3,5-epimerase, EC 5.1.3.13
   dTDP-4-oxo-6-deoxy-D-glucose -> dTDP-4-oxo-L-rhamnose  (cytosol_0)
   Genes: unknown gene

Genes: Oleispira_sp._MAG_02__testmultiplegenomes.RAST.CDS.1502, Oleispira_sp._MAG_02__testmultiplegenomes.RAST.CDS.1622

Subsystem: Streptomycin biosynthesis